GMP biosynthesis in Saimiri boliviensis boliviensis

Class: Purine metabolism. Proteins placed by automatic annotation (unreviewed entries).

Sub-pathway: GMP from XMP (L-Gln route)
Step 1 of 1: GMP synthase (glutamine-hydrolyzing) (EC 6.3.5.2). Genes: ENSSBOG00000033046.1 (A0A2K6UPM1)
  XMP + L-glutamine + ATP + H2O = GMP + L-glutamate + AMP + diphosphate + 2 H(+) [RHEA:11680]
